Urate degradation in Trema andersonii

Class: Purine metabolism. Proteins placed by automatic annotation (unreviewed entries).

Sub-pathway: (S)-allantoin from urate
Step 1 of 3: factor independent urate hydroxylase (EC 1.7.3.3). Genes: PanUO1 (PanWU01x14_081810, A0A2P5DAE5)
  urate + O2 + H2O = 5-hydroxyisourate + H2O2 [RHEA:21368]
